Organism: Magnolia biondii
Source: MapMan bin assignment (PLAZA 5.0)

Genes assigned to this bin (1):
- MBI11_g35028_MAGBIO

MapMan bin: Coenzyme metabolism > biotin biosynthesis > biotin synthase
Identifier: 7.6.3
Parent bin: Coenzyme metabolism > biotin biosynthesis
